Mureine biosynthesis in Leifsonia xyli sub cynodontis DSM 46306

Genome GCF_000470775.1 (Actinomycetota); 11 of 11 orthologous groups present.

- MurA, UDP-N-acetylglucosamine enolpyruvyl transferase (COG0766; EC 2.5.1.7): O159_RS04455 (WP_021754559.1, 456 aa)
- MurB, UDP-N-acetylmuramate dehydrogenase (COG0812; 1.3.1.98): O159_RS01145 (WP_021753944.1, 378 aa)
- MurC, UDP-N-acetylmuramate-alanine ligase (COG0773; EC 6.3.2.8): O159_RS07405 (WP_021755141.1, 470 aa)
- MurD, UDP-N-acetylmuramoylalanine-D-glutamate ligase (COG0771; EC 6.3.2.9): O159_RS07120 (WP_021755082.1, 424 aa), O159_RS07420 (WP_021755143.1, 517 aa)
- MurE, UDP-N-acetylmuramyl tripeptide synthase (COG0769; EC 6.3.2.13): O159_RS07435 (WP_021755146.1, 514 aa)
- MurF, UDP-N-acetylmuramyl pentapeptide synthase (COG0770; EC 6.3.2.10): O159_RS07430 (WP_021755145.1, 475 aa)
- Rfe, UDP-N-acetylmuramyl pentapeptide phosphotransferase/UDP-N-acetylglucosamine-1-phosphate transferase (COG0472; EC 2.7.8.13): O159_RS07425 (WP_021755144.1, 371 aa), O159_RS09155 (WP_021755516.1, 422 aa)
- MurG, UDP-N-acetylglucosamine:LPS N-acetylglucosamine transferase (COG0707; EC 2.4.1.227): O159_RS07410 (WP_043993635.1, 358 aa)
- MurI, Glutamate racemase (COG0796; EC 5.1.1.3): O159_RS04075 (WP_021754491.1, 272 aa)
- DdlA, D-alanine-D-alanine ligase (COG1181; EC 6.3.2.4): O159_RS04470 (WP_021754562.1, 363 aa)
- Alr, Alanine racemase (COG0787; EC 5.1.1.1): O159_RS02385 (WP_021754170.1, 371 aa), O159_RS04935 (WP_021754646.1, 370 aa), O159_RS04940 (WP_043993529.1, 236 aa)
